Purine salvage in Sulfurihydrogenibium azorense Az-Fu1

Genome GCF_000021545.1 (Aquificota); 2 of 5 orthologous groups present.

- XapA, Purine nucleoside phosphorylase (COG0005; EC 2.4.2.1): SULAZ_RS08035 (WP_012675128.1, 279 aa)
  (1) a purine D-ribonucleoside + phosphate = a purine nucleobase + alpha-D-ribose 1-phosphate. (2) a purine 2'-deoxy-D-ribonucleoside + phosphate = a purine nucleobase + 2-deoxy-alpha-D-ribose 1-phosphate
- HptA, Hypoxanthine-guanine phosphoribosyltransferase (COG0634; EC 2.4.2.8): SULAZ_RS03480 (WP_012673545.1, 175 aa)
  IMP + diphosphate = hypoxanthine + 5-phospho-alpha-D-ribose 1-diphosphate
Not found in this genome: DeoD (COG0813), Apt (COG0503), Hpt1 (COG2236)
